thymine degradation in Roseitalea porphyridii
Subsystem of Roseitalea-porphyridii (paromita98/RECONSTRUCTION-OF-GENOME-SCALE-METABOLIC-MODEL), a genome-scale metabolic model of Roseitalea porphyridii. It holds 11 reactions and 4 genes.

1. 5,6-Dihydrouracil:NADP+ oxidoreductase, EC 1.3.1.2
   NADP + Hydrouracil <-> H+ + NADPH + Uracil  (cytosol)
   Genes: NZ_CP036532_1_2373776_2372526
   KEGG R00978; MetaNetX MNXR97814

2. 5,6-Dihydrothymine:NADP+ oxidoreductase, EC 1.3.1.2
   NADP + Dihydrothymine <-> H+ + NADPH + Thymine  (cytosol)
   Genes: NZ_CP036532_1_2373776_2372526
   MetaNetX MNXR97815

3. 5,6-Dihydrouracil amidohydrolase, EC 3.5.2.2
   H2O + Hydrouracil -> H+ + 3-Ureidopropanoate  (cytosol)
   Genes: NZ_CP036532_1_2382316_2381024
   KEGG R02269; MetaNetX MNXR97432

4. N-Carbamoyl-beta-alanine amidohydrolase, EC 3.5.1.6
   H2O + 2 H+ + 3-Ureidopropanoate -> CO2 + NH3 + beta-Alanine  (cytosol)
   Genes: NZ_CP036532_1_2384176_2382986 or NZ_CP036532_1_755275_756513
   KEGG R00905; MetaNetX MNXR96347

5. 5,6-Dihydrothymine amidohydrolase, EC 3.5.2.2
   H2O + Dihydrothymine <-> H+ + 3-Ureidoisobutyrate  (cytosol)
   Genes: NZ_CP036532_1_2382316_2381024

6. 3-Ureidoisobutyrate amidohydrolase, EC 3.5.1.6
   H2O + 2 H+ + 3-Ureidoisobutyrate -> CO2 + NH3 + 3-Aminoisobutanoate  (cytosol)
   Genes: NZ_CP036532_1_2384176_2382986 or NZ_CP036532_1_755275_756513

7. 3-Ureidoisobutyrate amidohydrolase, EC 3.5.1.6
   H2O + 2 H+ + 3-Ureidoisobutyrate -> CO2 + NH3 + D-3-Amino-isobutanoate  (cytosol)
   Genes: NZ_CP036532_1_2384176_2382986 or NZ_CP036532_1_755275_756513

8. 3-Ureidoisobutyrate amidohydrolase, EC 3.5.1.6
   H2O + 2 H+ + 3-Ureidoisobutyrate -> CO2 + NH3 + L-3-Amino-isobutyrate  (cytosol)
   Genes: NZ_CP036532_1_2384176_2382986 or NZ_CP036532_1_755275_756513

9. 5,6-dihydro-5-fluorouracil:NADP+ 5-oxidoreductase, EC 1.3.1.2
   H+ + NADPH + 5-FU <-> NADP + 5-Fluorodihydrouracil  (cytosol)
   Genes: NZ_CP036532_1_2373776_2372526
   KEGG R08226; MetaNetX MNXR95070

10. 5,6-dihydro-5-fluorouracil amidohydrolase, EC 3.5.2.2
   H2O + 5-Fluorodihydrouracil <-> H+ + 2-Fluoro-3-ureidopropionic acid  (cytosol)
   Genes: NZ_CP036532_1_2382316_2381024
   KEGG R08227; MetaNetX MNXR95055

11. alpha-fluoro-beta-ureidopropionic acid amidohydrolase, EC 3.5.1.6
   H2O + 2 H+ + 2-Fluoro-3-ureidopropionic acid -> CO2 + NH3 + alpha-Fluoro-beta-alanine  (cytosol)
   Genes: NZ_CP036532_1_2384176_2382986 or NZ_CP036532_1_755275_756513
   KEGG R08228; MetaNetX MNXR95504

Genes: NZ_CP036532_1_2384176_2382986, NZ_CP036532_1_755275_756513, NZ_CP036532_1_2373776_2372526, NZ_CP036532_1_2382316_2381024